Estrogen signaling pathway - Oryx dammah (scimitar-horned oryx)
KEGG pathway oda04915
Organism: Oryx dammah (scimitar-horned oryx) (Eukaryotes > Animals > Mammals > Artiodactyla)
Derived from the reference map by orthology, which does not show that the pathway is active here.
Class: Organismal Systems > Endocrine system

Interactions and regulation (reference wiring, genes placed by orthology)
  Key: -> activation, -| inhibition, => induced expression, =| repressed expression, --- binding, -+- dissociation, ..> indirect effect, -/- lost interaction, ... state change.
  Estradiol-17beta --- ESR1/ESR2
  Estradiol-17beta -> GPER1
  GPER1 -> 120869377 [GNAS]/120869379 [GNAS]
  120869377 [GNAS]/120869379 [GNAS] -> SRC; ADCY1 group (ADCY1, ADCY2, ADCY3, ADCY4, ADCY5, ADCY7, ADCY8, ADCY9, 120858160 [ADCY6], 120861292 [ADCY6])
  SRC -> MMP2/MMP9
  MMP2/MMP9 -> HBEGF
  HBEGF -> HBEGF
  HBEGF -> EGFR
  EGFR -> SHC1 group (SHC1, SHC2, SHC3, SHC4); PIK3CB group (PIK3CB, PIK3CA, PIK3CD, PIK3R2, PIK3R1, 120856226 [PIK3R1_2_3])
  SHC1 group -> GRB2
  GRB2 -> SOS1/SOS2
  SOS1/SOS2 -> HRAS/KRAS/NRAS
  HRAS/KRAS/NRAS -> RAF1
  RAF1 -> MAP2K1/MAP2K2/120860906 [MAP2K1]
  MAP2K1/MAP2K2/120860906 [MAP2K1] -> MAPK1/MAPK3/120882996 [ERK]
  MAPK1/MAPK3/120882996 [ERK] -> ESR1/ESR2; CREB1 group (CREB1, ATF2, ATF4, CREB3L4, CREB3L3, CREB3L1, CREB3L2, CREB3, CREB5, ATF6B) (phosphorylation)
  ESR1/ESR2 --- FOS/JUN/SP1
  PIK3CB group -> AKT2/AKT1/AKT3 (indirect effect)
  ADCY1 group -> 3',5'-Cyclic AMP
  3',5'-Cyclic AMP -> PRKACB/PRKACA
  PRKACB/PRKACA -| RAF1
  the complex of NCOA1/NCOA2/NCOA3 + ESR1/ESR2 => BCL2; 120879073 [EBAG9]; KRT18 group (KRT18, KRT39, KRT36, KRT35, KRT38, KRT32, KRT33A, KRT19, KRT34, KRT40, KRT23, KRT20, KRT10, KRT24, KRT28, KRT27, KRT25, KRT12, KRT26, 120867089 [KRT1], 120867090 [KRT1], 120867093 [KRT1], 120867099 [KRT1], 120867100 [KRT1], 120867104 [KRT1], 120867107 [KRT1], 120867108 [KRT1], 120867109 [KRT1], 120867113 [KRT1]); CTSD; TFF1; PGR; GREB1
  the complex of NCOA1/NCOA2/NCOA3 + ESR1/ESR2 => TFF1; PGR; TGFA; RARA
  POMC -> OPRM1
  OPRM1 -> GNAI3 group (GNAI3, GNAI2, GNAI1, GNAO1)
  GNAI3 group -> KCNJ3 group (KCNJ3, KCNJ9, KCNJ5, 120880571 [KCNJ6])
  4-Aminobutanoate -> GABBR2/GABBR1
  GABBR2/GABBR1 -> GNAI3 group
  GRM1 -> GNAQ
  GNAQ -> PLCB2 group (PLCB2, PLCB4, PLCB1, PLCB3)
  PLCB2 group -> Diacylglycerol; D-myo-Inositol 1,4,5-trisphosphate
  D-myo-Inositol 1,4,5-trisphosphate -> ITPR1/ITPR2/ITPR3
  Diacylglycerol -> PRKCD
  PRKCD -> ADCY1 group
  PRKACB/PRKACA -| KCNJ3 group
  PRKACB/PRKACA -> CREB1 group (phosphorylation)
  Calcium cation -> CALM2 group (CALM2, CALM1, CALM3, CALML6, 120852515 [CALM], 120853084 [CALM], 120858425 [CALM], 120860890 [CALM], 120869481 [CALM], 120879484 [CALM])
  CALM2 group -> NOS3
  NOS3 -> Nitric oxide
  Nitric oxide -> CREB1 group
  Estradiol-17beta -> ESR1/ESR2
  ESR1/ESR2 -> SRC
  SRC -> PIK3CB group; HRAS/KRAS/NRAS
  AKT2/AKT1/AKT3 -> NOS3

Genes
  PIK3CB (120857849): phosphatidylinositol 4,5-bisphosphate 3-kinase catalytic subunit beta isoform [K00922; EC 2.7.1.153]
  PIK3CA (120871400): phosphatidylinositol 4,5-bisphosphate 3-kinase catalytic subunit alpha isoform [K00922; EC 2.7.1.153]
  PIK3CD (120880186): phosphatidylinositol 4,5-bisphosphate 3-kinase catalytic subunit delta isoform isoform X1 [K00922; EC 2.7.1.153]
  CTSD (120874183): cathepsin D [K01379; EC 3.4.23.5]
  MMP2 (120873204): matrix metalloproteinase-2 (gelatinase A) [K01398; EC 3.4.24.24]
  MMP9 (120869126): matrix metalloproteinase-9 (gelatinase B) [K01403; EC 3.4.24.35]
  BCL2 (120880862): apoptosis regulator Bcl-2 [K02161]
  CALM2 (120851742): calmodulin-2 [K02183]
  120852515: calmodulin-like protein 4 isoform X1 [K02183]
  120853084: calmodulin-1 [K02183]
  CALM1 (120853545): calmodulin-1 isoform X1 [K02183]
  120858425: calmodulin-1-like [K02183]
  120860890: calmodulin-like protein 4 isoform X1 [K02183]
  120869481: calmodulin-like [K02183]
  CALM3 (120872248): calmodulin-3 [K02183]
  120879484: calmodulin-1-like [K02183]
  CALML6 (120879826): LOW QUALITY PROTEIN: calmodulin-like protein 6 [K02183]
  120856226: phosphatidylinositol 3-kinase regulatory subunit gamma [K02649]
  PIK3R2 (120864210): phosphatidylinositol 3-kinase regulatory subunit beta isoform X1 [K02649]
  PIK3R1 (120879604): phosphatidylinositol 3-kinase regulatory subunit alpha isoform X1 [K02649]
  HRAS (120874214): GTPase HRas isoform X1 [K02833]
  SOS1 (120851694): son of sevenless homolog 1 isoform X1 [K03099]
  SOS2 (120853124): son of sevenless homolog 2 [K03099]
  120860034: heat shock 70 kDa protein 1B [K03283]
  120870564: heat shock 70 kDa protein 1-like [K03283]
  HSPA8 (120876388): heat shock cognate 71 kDa protein [K03283]
  HSP90AB1 (120870074): heat shock protein HSP 90-beta [K04079]
  HSP90AA1 (120875165): heat shock protein HSP 90-alpha [K04079]
  OPRM1 (120862637): mu-type opioid receptor [K04215]
  GPER1 (120856362): G-protein coupled estrogen receptor 1 [K04246]
  PRKACB (120856949): cAMP-dependent protein kinase catalytic subunit beta isoform X1 [K04345; EC 2.7.11.11]
  PRKACA (120864090): cAMP-dependent protein kinase catalytic subunit alpha [K04345; EC 2.7.11.11]
  EGFR (120867903): epidermal growth factor receptor [K04361; EC 2.7.10.1]
  GRB2 (120866765): growth factor receptor-bound protein 2 [K04364]
  RAF1 (120868108): RAF proto-oncogene serine/threonine-protein kinase isoform X1 [K04366; EC 2.7.11.1]
  MAP2K1 (120852527): dual specificity mitogen-activated protein kinase kinase 1 isoform X1 [K04368; EC 2.7.12.2]
  120860906: dual specificity mitogen-activated protein kinase kinase 1 isoform X1 [K04368; EC 2.7.12.2]
  MAP2K2 (120864821): dual specificity mitogen-activated protein kinase kinase 2 isoform X1 [K04369; EC 2.7.12.2]
  MAPK1 (120871418): mitogen-activated protein kinase 1 [K04371; EC 2.7.11.24]
  MAPK3 (120876943): mitogen-activated protein kinase 3 [K04371; EC 2.7.11.24]
  120882996: mitogen-activated protein kinase 1-like [K04371; EC 2.7.11.24]
  ATF4 (120857618): cyclic AMP-dependent transcription factor ATF-4 [K04374]
  FOS (120852702): proto-oncogene c-Fos [K04379]
  JUN (120857086): transcription factor AP-1 [K04448]
  ATF2 (120854293): cyclic AMP-dependent transcription factor ATF-2 isoform X1 [K04450]
  AKT2 (120872394): RAC-beta serine/threonine-protein kinase isoform X1 [K04456; EC 2.7.11.1]
  AKT1 (120875130): RAC-alpha serine/threonine-protein kinase [K04456; EC 2.7.11.1]
  AKT3 (120880303): RAC-gamma serine/threonine-protein kinase isoform X1 [K04456; EC 2.7.11.1]
  GNAO1 (120873213): guanine nucleotide-binding protein G(o) subunit alpha isoform X1 [K04534]
  GRM1 (120862584): metabotropic glutamate receptor 1 isoform X1 [K04603]
  GABBR2 (120862678): gamma-aminobutyric acid type B receptor subunit 2 [K04615]
  GABBR1 (120870325): gamma-aminobutyric acid type B receptor subunit 1 [K04615]
  GNAI3 (120856729): guanine nucleotide-binding protein G(i) subunit alpha-3 [K04630]
  GNAI2 (120868293): guanine nucleotide-binding protein G(i) subunit alpha-2 [K04630]
  GNAI1 (120878127): guanine nucleotide-binding protein G(i) subunit alpha-1 [K04630]
  120869377: guanine nucleotide-binding protein G(s) subunit alpha isoforms XLas isoform X1 [K04632]
  120869379: neuroendocrine secretory protein 55 [K04632]
  GNAQ (120875860): guanine nucleotide-binding protein G(q) subunit alpha [K04634]
  SP1 (120858300): transcription factor Sp1 isoform X1 [K04684]
  ITPR1 (120867669): inositol 1,4,5-trisphosphate receptor type 1 isoform X1 [K04958]
  ITPR2 (120858499): inositol 1,4,5-trisphosphate receptor type 2 [K04959]
  ITPR3 (120869823): inositol 1,4,5-trisphosphate receptor type 3 isoform X1 [K04960]
  KCNJ3 (120854809): G protein-activated inward rectifier potassium channel 1 isoform X1 [K04997]
  KCNJ5 (120874306): G protein-activated inward rectifier potassium channel 4 [K04999]
  120880571: G protein-activated inward rectifier potassium channel 2-like [K05000]
  KCNJ9 (120855588): G protein-activated inward rectifier potassium channel 3 [K05002]
  POMC (120851603): pro-opiomelanocortin [K05228]
  SRC (120868632): proto-oncogene tyrosine-protein kinase Src [K05704; EC 2.7.10.2]
  PLCB2 (120853216): 1-phosphatidylinositol 4,5-bisphosphate phosphodiesterase beta-2 isoform X1 [K05858; EC 3.1.4.11]
  PLCB4 (120869193): 1-phosphatidylinositol 4,5-bisphosphate phosphodiesterase beta-4 isoform X1 [K05858; EC 3.1.4.11]
  PLCB1 (120869195): 1-phosphatidylinositol 4,5-bisphosphate phosphodiesterase beta-1 isoform X1 [K05858; EC 3.1.4.11]
  PLCB3 (120874626): 1-phosphatidylinositol 4,5-bisphosphate phosphodiesterase beta-3 [K05858; EC 3.1.4.11]
  CREB1 (120854564): cyclic AMP-responsive element-binding protein 1 isoform X1 [K05870]
  PRKCD (120868385): protein kinase C delta type isoform X1 [K06068; EC 2.7.11.13]
  SHC1 (120855734): SHC-transforming protein 1 [K06279]
  KRT18 (120858280): keratin, type I cytoskeletal 18 [K07604]
  KRT39 (120866619): keratin, type I cytoskeletal 39 [K07604]
  120867089: keratin, type I cytoskeletal 14 [K07604]
  120867090: keratin, type I cytoskeletal 16-like [K07604]
  120867093: keratin, type I cytoskeletal 9-like [K07604]
  KRT36 (120867096): keratin, type I cuticular Ha6 [K07604]
  KRT35 (120867098): keratin, type I cuticular Ha5 [K07604]
  120867099: LOW QUALITY PROTEIN: keratin, type I cytoskeletal 15-like [K07604]
  120867100: keratin, type I cytoskeletal 42 [K07604]
  120867104: keratin, type I microfibrillar 48 kDa, component 8C-1 [K07604]
  120867107: keratin, type I cytoskeletal 17 [K07604]
  120867108: keratin, type I cytoskeletal 13 [K07604]
  120867109: keratin, type I cuticular Ha7-like [K07604]
  KRT38 (120867111): keratin, type I cuticular Ha8 [K07604]
  120867113: keratin, type I microfibrillar 48 kDa, component 8C-1-like [K07604]
  KRT32 (120867114): keratin, type I cuticular Ha2 [K07604]
  KRT33A (120867116): keratin, type I cuticular Ha3-I [K07604]
  KRT19 (120867118): keratin, type I cytoskeletal 19 [K07604]
  KRT34 (120867119): keratin, type I cuticular Ha4 [K07604]
  KRT40 (120867172): keratin, type I cytoskeletal 40 [K07604]
  KRT23 (120867174): keratin, type I cytoskeletal 23 [K07604]
  KRT20 (120867175): keratin, type I cytoskeletal 20 [K07604]
  KRT10 (120867176): keratin, type I cytoskeletal 10 isoform X1 [K07604]
  KRT24 (120867177): LOW QUALITY PROTEIN: keratin, type I cytoskeletal 24 [K07604]
  KRT28 (120867178): keratin, type I cytoskeletal 28 [K07604]
  KRT27 (120867179): keratin, type I cytoskeletal 27 [K07604]
  KRT25 (120867181): keratin, type I cytoskeletal 25 [K07604]
  KRT12 (120867182): keratin, type I cytoskeletal 12 [K07604]
  KRT26 (120867183): keratin, type I cytoskeletal 26 [K07604]
  KRAS (120858492): GTPase KRas isoform X1 [K07827]
  NRAS (120856043): GTPase NRas [K07828]
  ADCY1 (120877473): adenylate cyclase type 1 [K08041; EC 4.6.1.1]
  ADCY2 (120879368): adenylate cyclase type 2 [K08042; EC 4.6.1.1]
  ADCY3 (120851596): adenylate cyclase type 3 isoform X1 [K08043; EC 4.6.1.1]
  ADCY4 (120853482): adenylate cyclase type 4 [K08044; EC 4.6.1.1]
  ADCY5 (120870754): adenylate cyclase type 5 [K08045; EC 4.6.1.1]
  120858160: adenylate cyclase 6 [K08046; EC 4.6.1.1]
  120861292: adenylate cyclase 6 [K08046; EC 4.6.1.1]
  ADCY7 (120872811): adenylate cyclase type 7 isoform X1 [K08047; EC 4.6.1.1]
  ADCY8 (120878868): adenylate cyclase type 8 isoform X1 [K08048; EC 4.6.1.1]
  ADCY9 (120874335): adenylate cyclase type 9 [K08049; EC 4.6.1.1]
  HBEGF (120863572): heparin-binding EGF-like growth factor [K08523]
  RARA (120867195): retinoic acid receptor alpha isoform X1 [K08527]
  ESR1 (120862622): estrogen receptor alpha [K08550]
  ESR2 (120852818): estrogen receptor beta [K08551]
  PGR (120876173): progesterone receptor [K08556]
  TGFA (120851642): protransforming growth factor alpha isoform X1 [K08774]
  CREB5 (120877414): cyclic AMP-responsive element-binding protein 5 isoform X1 [K09047]
  CREB3L4 (120855782): cyclic AMP-responsive element-binding protein 3-like protein 4 isoform X1 [K09048]
  CREB3L3 (120864822): cyclic AMP-responsive element-binding protein 3-like protein 3 isoform X1 [K09048]
  CREB3L1 (120876928): cyclic AMP-responsive element-binding protein 3-like protein 1 isoform X1 [K09048]
  CREB3L2 (120877626): cyclic AMP-responsive element-binding protein 3-like protein 2 [K09048]
  CREB3 (120880365): cyclic AMP-responsive element-binding protein 3 isoform X1 [K09048]
  ATF6B (120870582): cyclic AMP-dependent transcription factor ATF-6 beta isoform X1 [K09049]
  NCOA1 (120851594): nuclear receptor coactivator 1 [K09101; EC 2.3.1.48]
  HSP90B1 (120858639): endoplasmin [K09487]
  FKBP4 (120857863): FK506-binding protein 4/5 [K09571; EC 5.2.1.8]
  FKBP5 (120870219): FK506-binding protein 4/5 [K09571; EC 5.2.1.8]
  NCOA2 (120878656): nuclear receptor coactivator 2 [K11255]
  NCOA3 (120869063): nuclear receptor coactivator 3 [K11256; EC 2.3.1.48]
  NOS3 (120877875): nitric oxide synthase, endothelial [K13242; EC 1.14.13.39]
  SHC2 (120864498): SHC-transforming protein 2 [K17447]
  SHC3 (120861915): SHC-transforming protein 3 [K17448]
  SHC4 (120852962): SHC-transforming protein 4 [K17449]
  120879073: receptor-binding cancer antigen expressed on SiSo cells [K22455]
  TFF1 (120868426): trefoil factor 1 [K22456]
  GREB1 (120851774): growth regulating estrogen receptor binding 1 [K27477]
